RNA processing > pre-RNA splicing > U2-type-intron-specific major spliceosome > U4/U6 small nuclear ribonucleoprotein particle (snRNP) > protein factor (PRPF3)
Oryza sativa Japonica Group, MapMan bin assignment (MapMan store resource 541)

Identifier: 16.1.1.3.1
Parent bin: RNA processing > pre-RNA splicing > U2-type-intron-specific major spliceosome > U4/U6 small nuclear ribonucleoprotein particle (snRNP)

Genes assigned to this bin (1):
- LOC4346506 (protein RDM16)
